MapMan bin: Nutrient uptake > sulfur assimilation > sulfate assimilation > Fd-dependent sulfite reductase (SIR)
Species: Oropetium thomaeum
Database: MapMan bin assignment (PLAZA 5.0)
Identifier: 25.2.1.4
Parent bin: Nutrient uptake > sulfur assimilation > sulfate assimilation

Genes assigned to this bin (1):
- Ot_Chr5_g03469
